Tricarboxylic acid cycle in Aspergillus sergii

Class: Carbohydrate metabolism. Proteins placed by automatic annotation (unreviewed entries).

Sub-pathway: succinate from succinyl-CoA (ligase route)
Step 1 of 1: succinate--CoA ligase (ADP-forming) (EC 6.2.1.5). Genes: BDV39DRAFT_95467 (A0A5N6WZN2), BDV39DRAFT_167670 (A0A5N6XGD9)
  succinate + ATP + CoA = succinyl-CoA + ADP + phosphate [RHEA:17661]

Sub-pathway: fumarate from succinate (eukaryal route)
Step 1 of 1: succinate dehydrogenase (EC 1.3.5.1). Genes: BDV39DRAFT_182797 (A0A5N6WRD9), BDV39DRAFT_167273 (A0A5N6XHA1)
  a quinone + succinate = fumarate + a quinol [RHEA:40523]

Not placed at a step:
Other members. Genes: BDV39DRAFT_211865 (A0A5N6XKG6)
